A6KLL2
Organism: Rattus norvegicus (translated from human by orthology)
Identifier: A6KLL2

Regulation collected from pathway and interaction resources:
1. E2f4 regulates transcription of A6KLL2 [HTRIdb; PMID 17531812]